Exchange and demand reactions in [Clostridium] glycyrrhizinilyticum (metagenomic species pangenome msp_0510)
Subsystem of Gut microbiome atlas model msp_0510, a genome-scale metabolic model of [Clostridium] glycyrrhizinilyticum (metagenomic species pangenome msp_0510). It holds 142 reactions.

Boundary reactions, boundary, both ways: Cl-; Cu2+; Mg; Ca2+; H2O; H2; Fe2+; fe3; L-Alanine; L-Arginine; L-Asparagine; L-Aspartate; L-Cysteine; L-Glutamate; L-Glutamine; L-Histidine; L-Isoleucine; L-Leucine; L-Lysine; L-Methionine; L-Phenylalanine; L-Threonine; L-Tryptophan; L-Tyrosine; L-Valine; Glycine; L-Proline; Mn2+; Co2+; Folate; H+; Zn2+; L-Serine.
Boundary reactions, boundary, enters the system: Sulfate; Phosphate; D-Glucose; Adenosine; AMP; Deoxyadenosine; Deoxycytidine; Heme; HYXN; Inosine; LACT; L-Arabinose; Maltose; Niacin; Pyridoxal; Riboflavin; Thyminose; Uracil; Uridine; D-Arabinose; Nitrate; PAN; D-Fructose; L-Rhamnose; beta D-Galactose; Starch.
Boundary reactions, boundary, leaves the system: NH3; Biomass; Butyrate; D-Lactate; Ethanol; Formate; L-Lactate; Propionate; CO2; Acetate; Succinate; (S,S)-2,3-Butanediol; BDOH; H2S; Acetaldehyde; Acetoacetate; Formaldehyde; Fumarate; indol; Isovaleric acid.
Boundary reactions, boundary, closed by default: Nitrite; O2; Amylotriose; BIOT; Cytidine; Cytosine; D-Alanine; Deoxyguanosine; Deoxyinosine; Deoxyuridine; D-Ribose; Glycerol; GSH; Guanine; Homocysteine; L-Inositol; Ornithine; PPi; XAN; 5'-Deoxyadenosine; Calomide; Carnosine; Cbl; Citrate; Cys-Gly; Glycolaldehyde; Maltohexaose; Methanol; N-Acetyl-D-glucosamine; PM; Putrescine; Sorbitol; Spermidine; Sucrose; Taurine; Thiamin; Oxidized glutathione; Adenine; Nicotinamide; D-Glutamate; N-Acetyl-D-mannosamine; Siroheme; Selenate; Menaquinone 7; 2-Demethylmenaquinone 8; Menaquinone 8; Ubiquinone-8; ABEE; Neu5Ac; Nicotinamide ribonucleotide; 1,2-Diacyl-sn-glycerol dioctadecanoyl; D-Mannose; D-Mannitol; L-Fucose; Arabinan; Melibiose; Linolenate; Amylose; Linoleate; Melitose; H2O2; NO; Sulfite.